Organism: Methanobrevibacter oralis. Proteins placed by automatic annotation (unreviewed entries).

Member. Genes: hypF (MBORA_10480, A0A162FGP4)
  C-terminal L-cysteinyl-[HypE protein] + carbamoyl phosphate + ATP + H2O = C-terminal S-carboxamide-L-cysteinyl-[HypE protein] + AMP + phosphate + diphosphate + H(+) [RHEA:55636]

Pathway: [NiFe] hydrogenase maturation (protein modification) in Methanobrevibacter oralis.
